Folate biosynthesis - Leclercia pneumoniae
KEGG pathway lpnu00790
Organism: Leclercia pneumoniae (Prokaryotes > Bacteria > Enterobacteria > Leclercia)
Projected from a reference pathway through KEGG orthologs, so not all of it need apply to this organism.
Only part of this genome's gene assignments is listed here.
Class: Metabolism > Metabolism of cofactors and vitamins

Tetrahydrofolate biosynthesis, GTP => THF (module M00126, complete in this genome):
Step 1: GTP => Formamidopyrimidine nucleoside triphosphate. GTP + H2O <=> Formamidopyrimidine nucleoside triphosphate (R00428, EC 3.5.4.16). Catalysed by GTP cyclohydrolase IA: folE (KQ929_06440).
Step 2: Formamidopyrimidine nucleoside triphosphate => 2,5-Diaminopyrimidine nucleoside triphosphate. Formamidopyrimidine nucleoside triphosphate + H2O <=> 2,5-Diaminopyrimidine nucleoside triphosphate + Formate (R05046, EC 3.5.4.16). Catalysed by GTP cyclohydrolase IA: folE.
Step 3: 2,5-Diaminopyrimidine nucleoside triphosphate <=> 2,5-Diamino-6-(5'-triphosphoryl-3',4'-trihydroxy-2'-oxopentyl)-amino-4-oxopyrimidine (R05048, EC 3.5.4.16). Catalysed by GTP cyclohydrolase IA: folE.
Step 4: 2,5-Diamino-6-(5'-triphosphoryl-3',4'-trihydroxy-2'-oxopentyl)-amino-4-oxopyrimidine => 7,8-Dihydroneopterin 3'-triphosphate. 7,8-Dihydroneopterin 3'-triphosphate + H2O <=> 2,5-Diamino-6-(5'-triphosphoryl-3',4'-trihydroxy-2'-oxopentyl)-amino-4-oxopyrimidine (R04639, EC 3.5.4.16). Catalysed by GTP cyclohydrolase IA: folE.
Step 5: 7,8-Dihydroneopterin 3'-triphosphate => Dihydroneopterin phosphate. 7,8-Dihydroneopterin 3'-triphosphate + H2O <=> Dihydroneopterin phosphate + Diphosphate (R04638, EC 3.6.1.67). Catalysed by dihydroneopterin triphosphate diphosphatase: nudB (KQ929_07800).
Step 6: Dihydroneopterin phosphate => 7,8-Dihydroneopterin. Reaction R04621.
Alternative to steps 5-6: 7,8-Dihydroneopterin 3'-triphosphate => 7,8-Dihydroneopterin. 7,8-Dihydroneopterin 3'-triphosphate + 3 H2O <=> 7,8-Dihydroneopterin + 3 Orthophosphate (R04620, EC 3.1.3.1). Catalysed by alkaline phosphatase: phoA (KQ929_16215).
Step 7: 7,8-Dihydroneopterin => 6-(Hydroxymethyl)-7,8-dihydropterin. 7,8-Dihydroneopterin <=> Glycolaldehyde + 6-(Hydroxymethyl)-7,8-dihydropterin (R03504, EC 4.1.2.25). Catalysed by 7,8-dihydroneopterin aldolase/epimerase/oxygenase: folB (KQ929_02720).
Step 8: 6-(Hydroxymethyl)-7,8-dihydropterin => 6-Hydroxymethyl-7,8-dihydropterin diphosphate. ATP + 6-(Hydroxymethyl)-7,8-dihydropterin <=> AMP + 6-Hydroxymethyl-7,8-dihydropterin diphosphate (R03503, EC 2.7.6.3). Catalysed by 2-amino-4-hydroxy-6-hydroxymethyldihydropteridine diphosphokinase: folK (KQ929_16960).
Step 9: From the product of step 7: 6-(Hydroxymethyl)-7,8-dihydropterin => Dihydropteroate. 6-(Hydroxymethyl)-7,8-dihydropterin + 4-Aminobenzoate <=> Dihydropteroate + H2O (R03066, EC 2.5.1.15). Catalysed by dihydropteroate synthase: folP (KQ929_02195).
Step 10: From the product of step 8: 6-Hydroxymethyl-7,8-dihydropterin diphosphate => Dihydropteroate. 6-Hydroxymethyl-7,8-dihydropterin diphosphate + 4-Aminobenzoate <=> Diphosphate + Dihydropteroate (R03067, EC 2.5.1.15). Catalysed by dihydropteroate synthase: folP.
Step 11: Dihydropteroate => Dihydrofolate. ATP + Dihydropteroate + L-Glutamate <=> ADP + Orthophosphate + Dihydrofolate (R02237, EC 6.3.2.12, 6.3.2.17). Catalysed by dihydrofolate synthase / folylpolyglutamate synthase: folC (KQ929_05855).
Step 12: Dihydrofolate <=> Tetrahydrofolate. Tetrahydrofolate + NAD+ <=> Dihydrofolate + NADH + H+ (R00936, EC 1.5.1.3). Catalysed by dihydrofolate reductase: folA (KQ929_17390); dihydromonapterin reductase / dihydrofolate reductase: folM (KQ929_10950). Alternatively: Tetrahydrofolate + NADP+ <=> Dihydrofolate + NADPH + H+ (R00939, EC 1.5.1.3). Catalysed by dihydrofolate reductase: folA; dihydromonapterin reductase / dihydrofolate reductase: folM.

PreQ1 biosynthesis, GTP => 7-Aminomethyl-7-deazaguanine (module M00988, complete in this genome):
Step 1: GTP => Formamidopyrimidine nucleoside triphosphate. Reaction R00428 (folE), as in step 1 of module M00126.
Step 2: Formamidopyrimidine nucleoside triphosphate => 2,5-Diaminopyrimidine nucleoside triphosphate. Reaction R05046 (folE), as in step 2 of module M00126.
Step 3: 2,5-Diaminopyrimidine nucleoside triphosphate => 2,5-Diamino-6-(5'-triphosphoryl-3',4'-trihydroxy-2'-oxopentyl)-amino-4-oxopyrimidine. Reaction R05048 (folE), as in step 3 of module M00126.
Step 4: 2,5-Diamino-6-(5'-triphosphoryl-3',4'-trihydroxy-2'-oxopentyl)-amino-4-oxopyrimidine => 7,8-Dihydroneopterin 3'-triphosphate. Reaction R04639 (folE), as in step 4 of module M00126.
Step 5: 7,8-Dihydroneopterin 3'-triphosphate => 6-Carboxy-5,6,7,8-tetrahydropterin. 7,8-Dihydroneopterin 3'-triphosphate + H2O <=> 6-Carboxy-5,6,7,8-tetrahydropterin + Acetaldehyde + Triphosphate (R09959, EC 4.1.2.50). Catalysed by 6-pyruvoyltetrahydropterin/6-carboxytetrahydropterin synthase: queD (KQ929_03970).
Step 6: 6-Carboxy-5,6,7,8-tetrahydropterin => 7-Carboxy-7-carbaguanine. 6-Carboxy-5,6,7,8-tetrahydropterin <=> 7-Carboxy-7-carbaguanine + Ammonia (R10002, EC 4.3.99.3). Catalysed by 7-carboxy-7-deazaguanine synthase: queE (KQ929_03965).
Step 7: 7-Carboxy-7-carbaguanine => 7-Cyano-7-carbaguanine. 2 ATP + Ammonia + 7-Carboxy-7-carbaguanine <=> 2 AMP + 2 Diphosphate + 7-Cyano-7-carbaguanine (R09978, EC 6.3.4.20). Catalysed by 7-cyano-7-deazaguanine synthase: queC (KQ929_15905).
Step 8: 7-Cyano-7-carbaguanine => 7-Aminomethyl-7-carbaguanine. 7-Aminomethyl-7-carbaguanine + 2 NADP+ <=> 7-Cyano-7-carbaguanine + 2 NADPH + 2 H+ (R07605, EC 1.7.1.13). Catalysed by 7-cyano-7-deazaguanine reductase: queF (KQ929_03885).

Molybdenum cofactor biosynthesis, GTP => molybdenum cofactor (module M00880, complete in this genome):
Step 1: GTP => (8S)-3',8-Cyclo-7,8-dihydroguanosine 5'-triphosphate. GTP + S-Adenosyl-L-methionine + Reduced acceptor <=> (8S)-3',8-Cyclo-7,8-dihydroguanosine 5'-triphosphate + 5'-Deoxyadenosine + L-Methionine + Acceptor (R09394, EC 4.1.99.22). Catalysed by GTP 3',8-cyclase: moaA (KQ929_14350).
Step 2: (8S)-3',8-Cyclo-7,8-dihydroguanosine 5'-triphosphate => Precursor Z. (8S)-3',8-Cyclo-7,8-dihydroguanosine 5'-triphosphate + H2O <=> Precursor Z + Diphosphate (R11372, EC 4.6.1.17). Catalysed by cyclic pyranopterin monophosphate synthase: moaC (KQ929_14340).
Step 3: Precursor Z => Molybdopterin. Precursor Z + 2 Thiocarboxy-[sulfur-carrier protein] <=> Molybdopterin + 2 Sulfur-carrier protein (R09395, EC 2.8.1.12). Catalysed by molybdopterin synthase catalytic subunit: moaE (KQ929_14330).
Step 4: Molybdopterin => Adenylated molybdopterin. ATP + Molybdopterin <=> Diphosphate + Adenylated molybdopterin (R09726, EC 2.7.7.75). Catalysed by molybdopterin adenylyltransferase: moaB (KQ929_14345); molybdopterin adenylyltransferase: mog (KQ929_17505).
Step 5: Adenylated molybdopterin => Molybdoenzyme molybdenum cofactor. Adenylated molybdopterin + Molybdate <=> Molybdoenzyme molybdenum cofactor + AMP + H2O (R09735, EC 2.10.1.1). Catalysed by molybdopterin molybdotransferase: moeA (KQ929_14050).

Further reactions:
GTP => 2,5-Diamino-6-(5-phospho-D-ribosylamino)pyrimidin-4(3H)-one. GTP + 4 H2O <=> Formate + 2,5-Diamino-6-(5-phospho-D-ribosylamino)pyrimidin-4(3H)-one + 2 Orthophosphate (R00425, EC 3.5.4.25). Catalysed by GTP cyclohydrolase II: ribA (KQ929_08945).
7,8-Dihydroneopterin 3'-triphosphate => 6-Pyruvoyltetrahydropterin. 7,8-Dihydroneopterin 3'-triphosphate <=> 6-Pyruvoyltetrahydropterin + Triphosphate (R04286, EC 4.2.3.12). Catalysed by 6-pyruvoyltetrahydropterin/6-carboxytetrahydropterin synthase: queD.
7,8-Dihydroneopterin 3'-triphosphate <=> 7,8-Dihydromonapterin 3'-triphosphate (R11082, EC 5.1.99.7). Catalysed by D-erythro-7,8-dihydroneopterin triphosphate epimerase: folX (KQ929_05915).
7,8-Dihydroneopterin => 7,8-Dihydroxanthopterin. 7,8-Dihydroneopterin + Oxygen <=> 7,8-Dihydroxanthopterin + Formate + Glycolaldehyde (R11037, EC 1.13.11.81). Catalysed by 7,8-dihydroneopterin aldolase/epimerase/oxygenase: folB.
7,8-Dihydroneopterin <=> 7,8-Dihydromonapterin (R11073, EC 5.1.99.8). Catalysed by 7,8-dihydroneopterin aldolase/epimerase/oxygenase: folB.
7,8-Dihydromonapterin => 5,6,7,8-Tetrahydromonapterin. 5,6,7,8-Tetrahydromonapterin + NADP+ <=> 7,8-Dihydromonapterin + NADPH + H+ (R11019, EC 1.5.1.50). Catalysed by dihydromonapterin reductase / dihydrofolate reductase: folM.
Dihydrofolate <=> Folate. Dihydrofolate + NAD+ <=> Folate + NADH + H+ (R02235, EC 1.5.1.3). Catalysed by dihydrofolate reductase: folA.
Folate => Tetrahydrofolate. Tetrahydrofolate + 2 NAD+ <=> Folate + 2 NADH + 2 H+ (R00937, EC 1.5.1.3). Catalysed by dihydrofolate reductase: folA.
Tetrahydrofolate <=> THF-L-glutamate. ATP + Tetrahydrofolate + L-Glutamate <=> ADP + Orthophosphate + THF-L-glutamate (R00942, EC 6.3.2.17). Catalysed by dihydrofolate synthase / folylpolyglutamate synthase: folC.
Folate => Tetrahydrofolate. Tetrahydrofolate + 2 NADP+ <=> Folate + 2 NADPH + 2 H+ (R00940, EC 1.5.1.3). Catalysed by dihydrofolate reductase: folA.
Dihydrofolate <=> Folate. Dihydrofolate + NADP+ <=> Folate + NADPH + H+ (R02236, EC 1.5.1.3). Catalysed by dihydrofolate reductase: folA.
7,8-Dihydrobiopterin => Tetrahydrobiopterin. Tetrahydrobiopterin + NADP+ <=> 7,8-Dihydrobiopterin + NADPH + H+ (R11765, EC 1.5.1.3). Catalysed by dihydrofolate reductase: folA.
Molybdoenzyme molybdenum cofactor => Guanylyl molybdenum cofactor. Molybdoenzyme molybdenum cofactor + GTP <=> Guanylyl molybdenum cofactor + Diphosphate (R11581, EC 2.7.7.77). Catalysed by molybdenum cofactor guanylyltransferase: mobA (KQ929_20790).
Chorismate => 4-Amino-4-deoxychorismate. Chorismate + L-Glutamine <=> 4-Amino-4-deoxychorismate + L-Glutamate (R01716, EC 2.6.1.85). Catalysed by para-aminobenzoate synthetase component II: pabA (KQ929_01285); para-aminobenzoate synthetase component I: pabB (KQ929_08065).
4-Amino-4-deoxychorismate => 4-Aminobenzoate. 4-Amino-4-deoxychorismate <=> 4-Aminobenzoate + Pyruvate (R05553, EC 4.1.3.38). Catalysed by 4-amino-4-deoxychorismate lyase: pabC (KQ929_12510).
THF-polyglutamate <=> THF-polyglutamate. ATP + THF-polyglutamate(n) + L-Glutamate <=> ADP + Orthophosphate + THF-polyglutamate(n+1) (R04241, EC 6.3.2.17). Catalysed by dihydrofolate synthase / folylpolyglutamate synthase: folC.

Modules complete in this genome:
Tetrahydrofolate biosynthesis, GTP => THF (M00126)
Molybdenum cofactor biosynthesis, GTP => molybdenum cofactor (M00880)
PreQ1 biosynthesis, GTP => 7-Aminomethyl-7-deazaguanine (M00988)
